# Tyrosine metabolism - Halobaculum roseum
KEGG pathway hre00350
Organism: Halobaculum roseum (Prokaryotes > Archaea > Methanobacteriota > Halobaculum)
The steps and any description are KEGG's general ones. This genome's genes are matched to them by orthology.
Class: Metabolism > Amino acid metabolism

[Reactions]
L-Tyrosine <=> 3-(4-Hydroxyphenyl)pyruvate. L-Tyrosine + 2-Oxoglutarate <=> 3-(4-Hydroxyphenyl)pyruvate + L-Glutamate (R00734, EC 2.6.1.1, 2.6.1.9). Catalysed by aspartate aminotransferase: K6T36_04345, K6T36_05915, K6T36_10920; histidinol-phosphate aminotransferase: hisC (K6T36_02980).
L-Tyrosine => Tyramine. L-Tyrosine <=> Tyramine + CO2 (R00736, EC 4.1.1.25). Catalysed by tyrosine decarboxylase / aspartate 1-decarboxylase: mfnA (K6T36_00165).
2,4-Dihydroxyhept-2-enedioate => Succinate semialdehyde. Succinate semialdehyde + Pyruvate <=> 2,4-Dihydroxyhept-2-enedioate (R01647, EC 4.1.2.52). Catalysed by 4-hydroxy-2-oxoheptanedioate aldolase: K6T36_06140.
Succinate semialdehyde => Succinate. Succinate semialdehyde + NAD+ + H2O <=> Succinate + NADH + H+ (R00713, EC 1.2.1.16). Catalysed by succinate-semialdehyde dehydrogenase / glutarate-semialdehyde dehydrogenase: K6T36_03835.
Succinate semialdehyde => Succinate. Succinate semialdehyde + NADP+ + H2O <=> Succinate + NADPH + H+ (R00714, EC 1.2.1.16, 1.2.1.79). Catalysed by succinate-semialdehyde dehydrogenase / glutarate-semialdehyde dehydrogenase: K6T36_03835.
3,4-Dihydroxyphenylethyleneglycol <=> 3,4-Dihydroxymandelaldehyde. 3,4-Dihydroxyphenylethyleneglycol + NAD+ <=> 3,4-Dihydroxymandelaldehyde + NADH + H+ (R04880, EC 1.1.1.1). Catalysed by alcohol dehydrogenase: K6T36_00010, K6T36_11615; S-(hydroxymethyl)glutathione dehydrogenase / alcohol dehydrogenase: K6T36_11435.
